Organism: Nitritalea halalkaliphila LW7. Proteins placed by automatic annotation (unreviewed entries).

Sub-pathway: protoheme from protoporphyrin-IX
Step 1 of 1: protoporphyrin ferrochelatase (EC 4.98.1.1); coproporphyrin ferrochelatase (EC 4.99.1.9). Genes: hemH (A3SI_17062, I5BWE7)
  heme b + 2 H(+) = protoporphyrin IX + Fe(2+) [RHEA:22584]
  Fe-coproporphyrin III + 2 H(+) = coproporphyrin III + Fe(2+) [RHEA:49572]

Pathway: protoheme biosynthesis (porphyrin-containing compound metabolism) in Nitritalea halalkaliphila LW7.
